Organism: Stutzerimonas nosocomialis. Proteins placed by automatic annotation (unreviewed entries).

Sub-pathway: glutaryl-CoA from L-lysine
Step 6 of 6: dihydrolipoyllysine-residue succinyltransferase (EC 2.3.1.61). Genes: DN820_02600 (A0A5R9QIX0)
  N(6)-[(R)-dihydrolipoyl]-L-lysyl-[protein] + succinyl-CoA = N(6)-[(R)-S(8)-succinyldihydrolipoyl]-L-lysyl-[protein] + CoA [RHEA:15213]

Pathway: L-lysine degradation via saccharopine pathway (amino-acid degradation) in Stutzerimonas nosocomialis.
